L-valine biosynthesis in Lysinibacillus sphaericus

Class: Amino-acid biosynthesis. Proteins placed by automatic annotation (unreviewed entries).

Sub-pathway: L-valine from pyruvate
Step 1 of 4: acetolactate synthase (EC 2.2.1.6). Genes: LS41612_09675 (A0A2S0JZF0), ilvH (LYSIN_00792, A0A2S5CYV9), ilvB (LYSIN_00791, A0A2S5CZ38)
  2 pyruvate + H(+) = (2S)-2-acetolactate + CO2 [RHEA:25249]
Step 2 of 4: ketol-acid reductoisomerase (NADP(+)) (EC 1.1.1.86); ketol-acid reductoisomerase [NAD(P)(+)] (EC 1.1.1.383). Genes: ilvC (LYSIN_00793, A0A2S5CYW7)
  (2R)-2,3-dihydroxy-3-methylbutanoate + NADP(+) = (2S)-2-acetolactate + NADPH + H(+) [RHEA:22068]
  (2R,3R)-2,3-dihydroxy-3-methylpentanoate + NADP(+) = (S)-2-ethyl-2-hydroxy-3-oxobutanoate + NADPH + H(+) [RHEA:13493]
Step 3 of 4: dihydroxy-acid dehydratase (EC 4.2.1.9). Genes: ilvD (LS41612_09670, A0A2S0JZK0), ilvD (LYSIN_00790, A0A2S5CZ23)
  (2R,3R)-2,3-dihydroxy-3-methylpentanoate = (S)-3-methyl-2-oxopentanoate + H2O [RHEA:27694]
  (2R)-2,3-dihydroxy-3-methylbutanoate = 3-methyl-2-oxobutanoate + H2O [RHEA:24809]
Step 4 of 4: branched-chain-amino-acid transaminase (EC 2.6.1.42). Genes: ilvK (LYSIN_02190, A0A2S5D2V3)
  L-isoleucine + 2-oxoglutarate = (S)-3-methyl-2-oxopentanoate + L-glutamate [RHEA:24801]
  L-leucine + 2-oxoglutarate = 4-methyl-2-oxopentanoate + L-glutamate [RHEA:18321]
  L-valine + 2-oxoglutarate = 3-methyl-2-oxobutanoate + L-glutamate [RHEA:24813]
Step 4 of 4: branched-chain-amino-acid transaminase (EC 2.6.1.42). Genes: LS41612_16450 (A0A2S0K304)
  L-valine + 2-oxoglutarate = 3-methyl-2-oxobutanoate + L-glutamate [RHEA:24813]
  L-leucine + 2-oxoglutarate = 4-methyl-2-oxopentanoate + L-glutamate [RHEA:18321]
  L-isoleucine + 2-oxoglutarate = (S)-3-methyl-2-oxopentanoate + L-glutamate [RHEA:24801]

Not placed at a step:
Other members. Genes: LS41612_09680 (A0A2S0JZE9), ilvC (LS41612_09685, A0A2S0JZT8)
